One subsystem of EMBL GEMs Methylobacterium nodulans ORS 2060, a genome-scale metabolic model of Methylobacterium nodulans ORS 2060: 3 reactions and 5 genes.
The model file names no subsystems; reactions are grouped by the subsystem or pathway that their identifiers have in BiGG, VMH, KEGG or MetaCyc, so a group may be only a fragment of its pathway.

- ATP + N2-Formyl-N1-(5-phospho-D-ribosyl)glycinamide + L-Glutamine + H2O → ADP + 2-(Formamido)-N1-(5-phospho-D-ribosyl)acetamidine + L-Glutamate + 2 H+ + Phosphate in the cytosol. Phosphoribosylformylglycinamidine synthase (EC 6.3.5.3), encoded by WP_012634298.1 and WP_015928356.1 and WP_015928357.1.
- ATP + 2-(Formamido)-N1-(5-phospho-D-ribosyl)acetamidine → ADP + 5-amino-1-(5-phospho-D-ribosyl)imidazole + H+ + Phosphate in the cytosol. Phosphoribosylaminoimidazole synthetase (EC 6.3.3.1), encoded by WP_015931995.1.
- 2 H2O + O2 + Urate → Allantoin + CO2 + Hydrogen peroxide in the cytosol. Uricase (EC 1.7.3.3), encoded by WP_015932241.1.

Subsystem: Nucleotides and nucleic acids